Ppm1f
Organism: Mus musculus (translated from human by orthology)
Modification: phosphorylation
Evidence: text mining, prediction, high-throughput screens or automatic expansion of pathway diagrams; not curated as such by hand; the effect may be indirect
Protein name: Protein phosphatase 1F

Proteins and sites reported downstream:
- Camk1: Thr177 [Reactome]
- Camk2b: Thr287 [Reactome]
- Camk2d: Thr287 [Reactome]
- Camk2g: Thr287 [Reactome]